GMP biosynthesis in Roseburia faecis

Class: Purine metabolism. Proteins placed by automatic annotation (unreviewed entries).

Sub-pathway: GMP from XMP (L-Gln route)
Step 1 of 1: GMP synthase (glutamine-hydrolyzing) (EC 6.3.5.2). Genes: guaA (M72_10231, A0A0M6WSN8)
  XMP + L-glutamine + ATP + H2O = GMP + L-glutamate + AMP + diphosphate + 2 H(+) [RHEA:11680]
